A KEGG organism pathway
Organism: Geotalea daltonii (Prokaryotes > Bacteria > Thermodesulfobacteriota > Geotalea)
Projected from a reference pathway through KEGG orthologs, so not all of it need apply to this organism.

Reaction sequence 1 (genes listed for only part of it)
1) GTP => 2,5-Diamino-6-(5-phospho-D-ribosylamino)pyrimidin-4(3H)-one. GTP + 4 H2O <=> Formate + 2,5-Diamino-6-(5-phospho-D-ribosylamino)pyrimidin-4(3H)-one + 2 Orthophosphate (R00425, EC 3.5.4.25). Catalysed by 3,4-dihydroxy 2-butanone 4-phosphate synthase / GTP cyclohydrolase II: ribA (Geob_2677).
2) 2,5-Diamino-6-(5-phospho-D-ribosylamino)pyrimidin-4(3H)-one => 5-Amino-6-(5'-phosphoribosylamino)uracil. 2,5-Diamino-6-(5-phospho-D-ribosylamino)pyrimidin-4(3H)-one + H2O <=> 5-Amino-6-(5'-phosphoribosylamino)uracil + Ammonia (R03459, EC 3.5.4.26). Catalysed by diaminohydroxyphosphoribosylaminopyrimidine deaminase / 5-amino-6-(5-phosphoribosylamino)uracil reductase: ribD (Geob_2675).
3) 5-Amino-6-(5'-phosphoribosylamino)uracil => 5-Amino-6-(5'-phospho-D-ribitylamino)uracil. 5-Amino-6-(5'-phospho-D-ribitylamino)uracil + NADP+ <=> 5-Amino-6-(5'-phosphoribosylamino)uracil + NADPH + H+ (R03458, EC 1.1.1.193). Catalysed by diaminohydroxyphosphoribosylaminopyrimidine deaminase / 5-amino-6-(5-phosphoribosylamino)uracil reductase: ribD.
4) 5-Amino-6-(5'-phospho-D-ribitylamino)uracil => 5-Amino-6-(1-D-ribitylamino)uracil. Reaction R07280. No gene is listed for this step.
5) New starting compound: D-Ribulose 5-phosphate => L-3,4-Dihydroxybutan-2-one 4-phosphate. D-Ribulose 5-phosphate <=> L-3,4-Dihydroxybutan-2-one 4-phosphate + Formate (R07281, EC 4.1.99.12). Catalysed by 3,4-dihydroxy 2-butanone 4-phosphate synthase / GTP cyclohydrolase II: ribA.
6) 5-Amino-6-(1-D-ribitylamino)uracil + L-3,4-Dihydroxybutan-2-one 4-phosphate => 6,7-Dimethyl-8-(D-ribityl)lumazine. 5-Amino-6-(1-D-ribitylamino)uracil + L-3,4-Dihydroxybutan-2-one 4-phosphate <=> 6,7-Dimethyl-8-(D-ribityl)lumazine + 2 H2O + Orthophosphate (R04457, EC 2.5.1.78). Catalysed by 6,7-dimethyl-8-ribityllumazine synthase: ribH (Geob_2678).
7) 6,7-Dimethyl-8-(D-ribityl)lumazine => Riboflavin. 2 6,7-Dimethyl-8-(D-ribityl)lumazine <=> Riboflavin + 5-Amino-6-(1-D-ribitylamino)uracil (R00066, EC 2.5.1.9). Catalysed by riboflavin synthase: ribE (Geob_2676).
8) Riboflavin => FMN. ATP + Riboflavin <=> ADP + FMN (R00549, EC 2.7.1.26). Catalysed by riboflavin kinase / FMN adenylyltransferase: ribF (Geob_3378).
9) FMN => FAD. ATP + FMN <=> Diphosphate + FAD (R00161, EC 2.7.7.2). Catalysed by riboflavin kinase / FMN adenylyltransferase: ribF.

Further reactions
- Dimethylallyl phosphate + Reduced FMN => Prenylated FMNH2. Dimethylallyl phosphate + Reduced FMN <=> Prenylated FMNH2 + Orthophosphate (R11225, EC 2.5.1.129). Catalysed by flavin prenyltransferase: Geob_0137, Geob_0419.
- Dimethylallyl diphosphate => Dimethylallyl phosphate. Dimethylallyl diphosphate + H2O <=> Dimethylallyl phosphate + Orthophosphate (R12896, EC 3.6.1.-). Catalysed by ADP-ribose diphosphatase: nudF (Geob_1079).

The pathway described above: Riboflavin metabolism - Geotalea daltonii
KEGG pathway geo00740
Class: Metabolism > Metabolism of cofactors and vitamins
